Organism: Blastochloris tepida. Proteins placed by automatic annotation (unreviewed entries).

Sub-pathway: CO(2) and NH(3) from urea (urease route)
Step 1 of 1: urease (EC 3.5.1.5). Genes: ureC (BLTE_30540, A0A348G486), ureB (BLTE_30550, A0A348G487), ureA (BLTE_30560, A0A348G488)
  urea + 2 H2O + H(+) = hydrogencarbonate + 2 NH4(+) [RHEA:20557]

Pathway: urea degradation (nitrogen metabolism) in Blastochloris tepida.
